Alanine, aspartate and glutamate metabolism - Methyloraptor flagellatus
KEGG pathway mflg00250
Organism: Methyloraptor flagellatus (Prokaryotes > Bacteria > Alphaproteobacteria > Methyloraptor)
Genes are placed on KEGG's reference pathway by orthology. The organism may not use every step.
Only part of this genome's gene assignments is listed here.
Class: Metabolism > Amino acid metabolism

[Reactions]
* L-Glutamate <=> Ammonia + 2-Oxoglutarate. L-Glutamate + NAD+ + H2O <=> 2-Oxoglutarate + Ammonia + NADH + H+ (R00243, EC 1.4.1.2). Catalysed by glutamate dehydrogenase: ABS361_19670.
* L-Glutamate <=> Ammonia + 2-Oxoglutarate. L-Glutamate + NADP+ + H2O <=> 2-Oxoglutarate + Ammonia + NADPH + H+ (R00248, EC 1.4.1.13). Catalysed by glutamate synthase (NADPH) large chain: gltB (ABS361_21970).
* L-Glutamine + 2-Oxoglutarate => L-Glutamate. 2 L-Glutamate + NADP+ <=> L-Glutamine + 2-Oxoglutarate + NADPH + H+ (R00114, EC 1.4.1.13). Catalysed by glutamate synthase (NADPH) large chain: gltB.
* L-Glutamate => L-Glutamine. ATP + L-Glutamate + Ammonia <=> ADP + Orthophosphate + L-Glutamine (R00253, EC 6.3.1.2). Catalysed by glutamine synthetase: ABS361_01165.
* L-Glutamine => Ammonia + L-Glutamate. L-Glutamine + H2O <=> L-Glutamate + Ammonia (R00256, EC 3.5.1.2, 6.3.5.5). Catalysed by carbamoyl-phosphate synthase large subunit: carB (ABS361_02390); carbamoyl-phosphate synthase small subunit: carA (ABS361_02430); phosphoribosylformylglycinamidine synthase subunit PurQ / glutaminase: purQ (ABS361_03825).
* L-Glutamine => Carbamoyl phosphate. 2 ATP + L-Glutamine + HCO3- + H2O <=> 2 ADP + Orthophosphate + L-Glutamate + Carbamoyl phosphate (R00575, EC 6.3.5.5). Catalysed by carbamoyl-phosphate synthase large subunit: carB; carbamoyl-phosphate synthase small subunit: carA.
* L-Glutamine => D-Glucosamine 6-phosphate. L-Glutamine + D-Fructose 6-phosphate <=> L-Glutamate + D-Glucosamine 6-phosphate (R00768, EC 2.6.1.16). Catalysed by glutamine---fructose-6-phosphate transaminase (isomerizing): glmS (ABS361_08095).
* L-Glutamine => 5-Phosphoribosylamine. 5-Phosphoribosylamine + Diphosphate + L-Glutamate <=> L-Glutamine + 5-Phospho-alpha-D-ribose 1-diphosphate + H2O (R01072, EC 2.4.2.14). Catalysed by amidophosphoribosyltransferase: purF (ABS361_10865).
* (S)-1-Pyrroline-5-carboxylate <=> L-Glutamate. (S)-1-Pyrroline-5-carboxylate + NAD+ + 2 H2O <=> L-Glutamate + NADH + H+ (R00707, EC 1.2.1.88). Catalysed by RHH-type transcriptional regulator, proline utilization regulon repressor / proline dehydrogenase / delta 1-pyrroline-5-carboxylate dehydrogenase: putA (ABS361_15500).
* (S)-1-Pyrroline-5-carboxylate <=> L-Glutamate. (S)-1-Pyrroline-5-carboxylate + NADP+ + 2 H2O <=> L-Glutamate + NADPH + H+ (R00708, EC 1.2.1.88). Catalysed by RHH-type transcriptional regulator, proline utilization regulon repressor / proline dehydrogenase / delta 1-pyrroline-5-carboxylate dehydrogenase: putA.
* N6-(1,2-Dicarboxyethyl)-AMP => Fumarate. N6-(1,2-Dicarboxyethyl)-AMP <=> Fumarate + AMP (R01083, EC 4.3.2.2). Catalysed by adenylosuccinate lyase: purB (ABS361_03875).
* N-(L-Arginino)succinate => Fumarate. N-(L-Arginino)succinate <=> Fumarate + L-Arginine (R01086, EC 4.3.2.1). Catalysed by argininosuccinate lyase: argH (ABS361_20805).
